Tryptophan Metabolism (SMP0087330, PW088349)

Organism: Rattus norvegicus
Category: Metabolite Pathway / Metabolic
Propagated by homology from PW000163

Reactions and transport:
1. Transport: L-Tryptophan [Extracellular Space] => L-Tryptophan [Cytosol]
2. tRNA(Trp) + Adenosine triphosphate + L-Tryptophan => Adenosine monophosphate + L-Tryptophyl-tRNA(Trp) + Pyrophosphate; enzyme: Tryptophanyl tRNA synthetase 2 (mitochondrial) (Wars2), Tryptophan--tRNA ligase, cytoplasmic (Wars); in Cytoplasm
3. Oxygen + L-Tryptophan => N'-Formylkynurenine; enzyme: Tryptophan 2,3-dioxygenase (Tdo2); EC 1.13.11.11; in Cytosol
4. N'-Formylkynurenine + Water => Formylanthranilic acid + L-Alanine; enzyme: Kynureninase (Kynu); EC 3.7.1.3; in Cytosol
5. Formylanthranilic acid + Water => Formic acid + 2-Aminobenzoic acid; enzyme: Kynurenine formamidase (Afmid); EC 3.5.1.9; in Cytosol
6. N'-Formylkynurenine + Water => Formic acid + L-Kynurenine; enzyme: Kynurenine formamidase (Afmid); EC 3.5.1.9; in Cytosol
7. L-Kynurenine + Water => 2-Aminobenzoic acid + L-Alanine; enzyme: Kynureninase (Kynu); EC 3.7.1.3; in Cytosol
8. Oxoglutaric acid + L-Kynurenine => 4-(2-Aminophenyl)-2,4-dioxobutanoic acid + L-Glutamic acid; enzyme: Kynurenine/alpha-aminoadipate aminotransferase, mitochondrial (Aadat); in Cytosol
9. 4-(2-Aminophenyl)-2,4-dioxobutanoic acid => Kynurenic acid; in Cytosol
10. Oxygen + L-Kynurenine + NADPH => L-3-Hydroxykynurenine + NADP + Water; enzyme: Kynurenine 3-monooxygenase (Kmo); EC 1.14.13.9; in Cytosol
11. L-3-Hydroxykynurenine + Water => L-Alanine + 3-Hydroxyanthranilic acid; enzyme: Kynureninase (Kynu); EC 3.7.1.3; in Cytosol
12. Oxygen + 2 3-Hydroxyanthranilic acid => Cinnavalininate + 2 Water; enzyme: Catalase (Cat); EC 1.11.1.6; in Cytosol
13. Oxygen + 3-Hydroxyanthranilic acid => 2-Amino-3-carboxymuconic acid semialdehyde; enzyme: 3,4-Dihydroxyphenylacetaldehyde (Haao); EC 1.13.11.6; in Cytosol
14. 2-Amino-3-carboxymuconic acid semialdehyde => Quinolinic acid; in Cytosol
15. 2-Amino-3-carboxymuconic acid semialdehyde => 2-Aminomuconic acid semialdehyde + Carbon dioxide; enzyme: 2-amino-3-carboxymuconate-6-semialdehyde decarboxylase (Acmsd); EC 4.1.1.45; in Cytosol
16. L-3-Hydroxykynurenine + Oxoglutaric acid => 4-(2-Amino-3-hydroxyphenyl)-2,4-dioxobutanoic acid + L-Glutamic acid; enzyme: Kynurenine/alpha-aminoadipate aminotransferase, mitochondrial (Aadat); in Cytosol
17. 4-(2-Amino-3-hydroxyphenyl)-2,4-dioxobutanoic acid => Xanthurenic acid; in Cytosol
18. Oxygen + L-Tryptophan + Tetrahydrobiopterin => 4a-Hydroxytetrahydrobiopterin + 5-Hydroxy-L-tryptophan; enzyme: Tryptophan 5-hydroxylase 1 (Tph1); EC 1.14.16.4; in Cytosol
19. 5-Hydroxy-L-tryptophan => Carbon dioxide + Serotonin; enzyme: Aromatic-L-amino-acid decarboxylase (Ddc); EC 4.1.1.28; in Cytosol
20. Oxygen + Serotonin + NADPH => 5-Hydroxyindoleacetaldehyde + NADP + Water; enzyme: Kynurenine 3-monooxygenase (Kmo); EC 1.14.13.9; in Cytosol
21. NAD + 5-Hydroxyindoleacetaldehyde + Water => 5-Hydroxyindoleacetic acid + NADH; enzyme: Aldehyde dehydrogenase, mitochondrial (Aldh2); EC 1.2.1.3; in Cytosol
22. 5-Hydroxyindoleacetic acid + S-Adenosylmethionine => 5-Methoxyindoleacetate + S-Adenosylhomocysteine; enzyme: Acetylserotonin O-methyltransferase (Asmt); EC 2.1.1.4; in Cytosol
23. Oxygen + 5-Hydroxyindoleacetaldehyde + Water => 5-Hydroxyindoleacetic acid + Hydrogen peroxide; enzyme: Aldehyde oxidase 1 (Aox1); in Cytosol
24. Serotonin + Acetyl-CoA => Coenzyme A + N-Acetylserotonin; enzyme: Serotonin N-acetyltransferase (Aanat); EC 2.3.1.87; in Cytosol
25. N-Acetylserotonin + S-Adenosylmethionine => S-Adenosylhomocysteine + Melatonin; enzyme: Acetylserotonin O-methyltransferase (Asmt); EC 2.1.1.4; in Cytosol
26. Oxygen + Reduced flavoprotein + Melatonin => 6-Hydroxymelatonin + Oxidized flavoprotein + Water; enzyme: Cytochrome P450 1A1 (Cyp1a1); EC 1.14.14.1; in Cytosol
27. Oxygen + Melatonin => Acetyl-N-formyl-5-methoxykynurenamine; enzyme: Indoleamine 2,3-dioxygenase 1 (Ido1); EC 1.13.11.52; in Cytosol
28. Serotonin + S-Adenosylmethionine => S-Adenosylhomocysteine + N-Methylserotonin; enzyme: Phenylethanolamine N-methyltransferase (Pnmt); in Cytosol
29. Oxygen + Serotonin => Formyl-5-hydroxykynurenamine; enzyme: Indoleamine 2,3-dioxygenase 1 (Ido1); EC 1.13.11.52; in Cytosol
30. Oxygen + 5-Hydroxy-L-tryptophan => 5-Hydroxy-N-formylkynurenine; enzyme: Indoleamine 2,3-dioxygenase 1 (Ido1); EC 1.13.11.52; in Cytosol
31. 5-Hydroxy-N-formylkynurenine + Water => Formic acid + 5-Hydroxykynurenine; enzyme: Kynurenine formamidase (Afmid); EC 3.5.1.9; in Cytosol
32. 5-Hydroxykynurenine => 5-Hydroxykynurenamine + Carbon dioxide; enzyme: Aromatic-L-amino-acid decarboxylase (Ddc); EC 4.1.1.28; in Cytosol
33. Oxygen + 5-Hydroxykynurenamine + NADPH => 4,6-Dihydroxyquinoline + NADP + Water; enzyme: Kynurenine 3-monooxygenase (Kmo); EC 1.14.13.9; in Cytosol
34. L-Tryptophan => Tryptamine + Carbon dioxide; enzyme: Aromatic-L-amino-acid decarboxylase (Ddc); EC 4.1.1.28; in Cytosol
35. Oxygen + Tryptamine + NADPH => Indoleacetaldehyde + NADP + Water; enzyme: Kynurenine 3-monooxygenase (Kmo); EC 1.14.13.9; in Cytosol
36. NAD + Indoleacetaldehyde + Water => Indoleacetic acid + NADH; enzyme: Aldehyde dehydrogenase, mitochondrial (Aldh2); EC 1.2.1.3; in Cytosol
37. Tryptamine + S-Adenosylmethionine => S-Adenosylhomocysteine + N-Methyltryptamine; enzyme: Phenylethanolamine N-methyltransferase (Pnmt); in Cytosol
38. Oxygen + L-Tryptophan => N'-Formylkynurenine; enzyme: Indoleamine 2,3-dioxygenase 1 (Ido1); EC 1.13.11.52; in Cytosol

Linked pathways:
Nicotinate and Nicotinamide Metabolism (SMP0000048) via Quinolinic acid

Proteins:
Aldehyde dehydrogenase, mitochondrial (Aldh2, Q91ZD7); Cytochrome P450 1A1 (Cyp1a1, P00185); Kynurenine 3-monooxygenase (Kmo, O88867); Catalase (Cat, P04762); Kynurenine formamidase (Afmid, M0RC77); Acetylserotonin O-methyltransferase (Asmt, O09179); Indoleamine 2,3-dioxygenase 1 (Ido1, Q9ERD9); Serotonin N-acetyltransferase (Aanat, Q64553); 2-amino-3-carboxymuconate-6-semialdehyde decarboxylase (Acmsd, Q8R5M5); Tryptophan 5-hydroxylase 1 (Tph1, P09810); Kynurenine/alpha-aminoadipate aminotransferase, mitochondrial (Aadat, Q64602); Reduced flavoprotein; Oxidized flavoprotein; Tryptophan--tRNA ligase, cytoplasmic (Wars, Q6P7B0); Tryptophanyl tRNA synthetase 2 (mitochondrial) (Wars2, F1M8H2); Tryptophan 2,3-dioxygenase (Tdo2, Q6LBW3); Kynureninase (Kynu, Q9QW90); Aromatic-L-amino-acid decarboxylase (Ddc, Q6LEG4); Phenylethanolamine N-methyltransferase (Pnmt, P10937); Aldehyde oxidase 1 (Aox1, Q9R240); 3-hydroxyanthranilate 3,4-dioxygenase (Haao, Q64556)

Metabolites:
2-Amino-3-carboxymuconic acid semialdehyde; 2-Aminobenzoic acid; 2-Aminomuconic acid semialdehyde; 3-Hydroxyanthranilic acid; 4,6-Dihydroxyquinoline; 4-(2-Amino-3-hydroxyphenyl)-2,4-dioxobutanoic acid; 4-(2-Aminophenyl)-2,4-dioxobutanoic acid; 4a-Hydroxytetrahydrobiopterin; 5-Hydroxy-L-tryptophan; 5-Hydroxy-N-formylkynurenine; 5-Hydroxyindoleacetaldehyde; 5-Hydroxyindoleacetic acid; 5-Hydroxykynurenamine; 5-Hydroxykynurenine; 5-Methoxyindoleacetate; 6-Hydroxymelatonin; Acetyl-CoA; Acetyl-N-formyl-5-methoxykynurenamine; Adenosine monophosphate; Adenosine triphosphate; Carbon dioxide; Cinnavalininate; Coenzyme A; Formic acid; Formyl-5-hydroxykynurenamine; Formylanthranilic acid; Hydrogen peroxide; Indoleacetaldehyde; Indoleacetic acid; Kynurenic acid; L-3-Hydroxykynurenine; L-Alanine; L-Glutamic acid; L-Kynurenine; L-Tryptophan; Melatonin; N'-Formylkynurenine; N-Acetylserotonin; N-Methylserotonin; N-Methyltryptamine; NAD; NADH; NADP; NADPH; Oxoglutaric acid; Oxygen; Pyrophosphate; Quinolinic acid; S-Adenosylhomocysteine; S-Adenosylmethionine; Serotonin; Tetrahydrobiopterin; Tryptamine; Water; Xanthurenic acid

Summary:
This pathway depicts the metabolic reactions and pathways associated with tryptophan metabolism in animals. Tryptophan is an essential amino acid. This means that it cannot be synthesized by humans and other mammals and therefore must be part of the diet. Unlike animals, plants and microbes can synthesize tryptophan from shikimic acid or anthranilate. As one of the 20 proteogenic amino acids, tryptophan plays an important role in protein biosynthesis through the action of tryptophanyl-tRNA synthetase. As shown in this pathway, tryptophan can be linked to the tryptophanyl-tRNA via either the mitochondrial or cytoplasmic tryptophan tRNA ligases. Also shown in this pathway map is the conversion of tryptophan to serotonin (a neurotransmitter). In this process, tryptophan is acted upon by the enzyme tryptophan hydroxylase, which produces 5-hydroxytryptophan (5HTP). 5HTP is then converted into serotonin (5-HT) via aromatic amino acid decarboxylase. Serotonin, in turn, can be converted into N-acetyl serotonin (via serotonin-N-acetyltransferase) and then melatonin (a neurohormone), via 5-hydroxyindole-O-methyltransferase. The melatonin can be converted into 6-hydroxymelatonin via the action of cytochrome P450s in the endoplasmic reticulum. Serotonin has other fates as well. As depicted in this pathway it can be converted into N-methylserotonin via Indolethylamine-N-methyltransferase (INMT) or it can be converted into formyl-5-hydroxykynurenamine via indoleamine 2,3-dioxygenase. Serotonin may also be converted into 5-methoxyindoleacetate via a series of intermediates including 5-hydroxyindoleacetaldehyde and 5-hydroxyindoleacetic acid. Tryptophan can be converted or broken down into many other compounds as well. It can be converted into tryptamine via the action of aromatic amino acid decarboxylase. The resulting tryptamine can then be converted into indoleacetaldehyde via kynurenine 3-monooxygenase and then into indoleacetic acid via the action of aldehyde dehydrogenase. Tryptophan also leads to the production of a very important compound known as kynurenine. Kynurenine is synthesized via the action of tryptophan 2,3-dioxygnase, which produces N-formylkynurenine. This compound is converted into kynurenine via the enzyme known as kynurenine formamidase (AFMID). Kynurenine has at least 3 fates. First, kynurenine can undergo deamination in a standard transamination reaction yielding kynurenic acid. Secondly, kynurenine can undergo a series of catabolic reactions (involving kynureninase and kynurenine 3-monooxygenase) producing 3-hydroxyanthranilate plus alanine. In this reaction, kynureninase catabolizes the conversion of kynurenine into anthranilic acid while kynurenine—oxoglutarate transaminase (also known as kynurenine aminotransferase or glutamine transaminase K, GTK) catabolizes its conversion into kynurenic acid. The action of kynurenine 3-hydroxylase on kynurenic acid leads to 3-hydroxykynurenine. The oxidation of 3-hydroxyanthranilate converts it into 2-amino-3-carboxymuconic 6-semialdehyde, which has two fates. It can either degrade to form acetoacetate or it can cyclize to form quinolate. Most of the body’s 3-hydroxyanthranilate leads to the production of acetoacetate (a ketone body), which is why tryptophan is also known as a ketogenic amino acid. An important side reaction in the liver involves a non-enzymatic cyclization into quinolate followed by transamination and several rearrangements to yield limited amounts of nicotinic acid, which leads to the production of a small amount of NAD+ and NADP+.

References:
PMID 2372286, PMID 15489334, PMID 3582368, PMID 7578221, PMID 9180257